Creatine biosynthesis in Eudromia elegans

Class: Amine and polyamine biosynthesis. Proteins placed by automatic annotation (unreviewed entries).

Sub-pathway: creatine from L-arginine and glycine
Step 1 of 2: glycine amidinotransferase (EC 2.1.4.1). Genes: Gatm (EUDELE_R03946, A0A7K7UWB2)
  L-arginine + glycine = guanidinoacetate + L-ornithine [RHEA:13201]
